Organism: Lepisosteus oculatus. Proteins placed by automatic annotation (unreviewed entries).

Member: histone deacetylase (EC 3.5.1.98). Genes: ENSLOCG00000014449.1 (W5NAZ2)
  N(6)-acetyl-L-lysyl-[histone] + H2O = L-lysyl-[histone] + acetate [RHEA:58196]
  N(6)-(2E)-butenoyl-L-lysyl-[protein] + H2O = (2E)-2-butenoate + L-lysyl-[protein] [RHEA:69172]
  N(6)-acetyl-L-lysyl-[protein] + H2O = L-lysyl-[protein] + acetate [RHEA:58108]
Other members. Genes: ENSLOCG00000005324.1 (W5MDG2), ENSLOCG00000007449.1 (W5ML05), ENSLOCG00000014449.1 (W5NAZ3)

Pathway: glycogen metabolism (glycan biosynthesis) in Lepisosteus oculatus.
